Organism: Paraprevotella xylaniphila YIT 11841. Proteins placed by automatic annotation (unreviewed entries).

Sub-pathway: menaquinol from 1,4-dihydroxy-2-naphthoate
Step 1 of 2: 1,4-dihydroxy-2-naphthoate polyprenyltransferase (EC 2.5.1.74). Genes: menA (HMPREF9442_03496, F3QZ50)
  an all-trans-polyprenyl diphosphate + 1,4-dihydroxy-2-naphthoate + H(+) = a 2-demethylmenaquinol + CO2 + diphosphate [RHEA:26478]
Step 2 of 2: demethylmenaquinone methyltransferase (EC 2.1.1.163). Genes: menG (HMPREF9442_00482, F3QQP0)
  a 2-demethylmenaquinol + S-adenosyl-L-methionine = a menaquinol + S-adenosyl-L-homocysteine + H(+) [RHEA:42640]

Not placed at a step:
Member: 2-succinyl-5-enolpyruvyl-6-hydroxy-3-cyclohexene-1-carboxylic-acid synthase (EC 2.2.1.9). Genes: menD (HMPREF9442_02174, F3QVE8)
  isochorismate + 2-oxoglutarate + H(+) = 5-enolpyruvoyl-6-hydroxy-2-succinyl-cyclohex-3-ene-1-carboxylate + CO2 [RHEA:25593]
Member: 1,4-dihydroxy-2-naphthoyl-CoA synthase (EC 4.1.3.36). Genes: menB (HMPREF9442_02173, F3QVE7)
  2-succinylbenzoyl-CoA + H(+) = 1,4-dihydroxy-2-naphthoyl-CoA + H2O [RHEA:26562]

Pathway: menaquinone biosynthesis (quinol/quinone metabolism) in Paraprevotella xylaniphila YIT 11841.
